Inositol phosphate metabolism - Intestinibacillus sp. NTUH-41-i26
KEGG pathway int00562
Organism: Intestinibacillus sp. NTUH-41-i26 (Prokaryotes > Bacteria > Clostridia > Intestinibacillus)
Projected from a reference pathway through KEGG orthologs, so not all of it need apply to this organism.
Class: Metabolism > Carbohydrate metabolism

Reactions:
* myo-Inositol <=> 2,4,6/3,5-Pentahydroxycyclohexanone. myo-Inositol + NAD+ <=> 2,4,6/3,5-Pentahydroxycyclohexanone + NADH + H+ (R01183, EC 1.1.1.18). Catalysed by myo-inositol 2-dehydrogenase / D-chiro-inositol 1-dehydrogenase: iolG (RX717_11690).
* 5-Deoxy-D-glucuronate <=> 2-Deoxy-5-keto-D-gluconic acid (R08503, EC 5.3.1.30). Catalysed by 5-deoxy-glucuronate isomerase: RX717_06475.
* Glycerone phosphate => D-Glyceraldehyde 3-phosphate. D-Glyceraldehyde 3-phosphate <=> Glycerone phosphate (R01015, EC 5.3.1.1). Catalysed by triosephosphate isomerase (TIM): tpiA (RX717_13325).
* 3-Dehydro-scyllo-inosose => 5-Dehydro-L-gluconate. 3-Dehydro-scyllo-inosose + H2O <=> 5-Dehydro-L-gluconate (R11771, EC 3.7.1.-). Catalysed by 3-dehydro-scyllo-inosose hydrolase: iolN (RX717_02060).
* 5-Dehydro-L-gluconate <=> D-Tagaturonate (R11772, EC 5.1.-.-). Catalysed by 5-keto-L-gluconate epimerase: RX717_02055, RX717_02110, RX717_12005.
* 1D-chiro-Inositol <=> 1-Keto-D-chiro-inositol. 1D-chiro-Inositol + NAD+ <=> 1-Keto-D-chiro-inositol + NADH + H+ (R09951, EC 1.1.1.369). Catalysed by myo-inositol 2-dehydrogenase / D-chiro-inositol 1-dehydrogenase: iolG.
* 1-Keto-D-chiro-inositol <=> 2,4,6/3,5-Pentahydroxycyclohexanone (R09952, EC 5.3.99.11). Catalysed by 2-keto-myo-inositol isomerase: RX717_04425.
